Mismatch repair - Sphingomonas paucimobilis
KEGG pathway spau03430
Organism: Sphingomonas paucimobilis (Prokaryotes > Bacteria > Alphaproteobacteria > Sphingomonas)
Projected from a reference pathway through KEGG orthologs, so not all of it need apply to this organism.
Class: Genetic Information Processing > Replication and repair

DNA mismatch repair (MMR) is a highly conserved biological pathway that plays a key role in maintaining genomic stability. MMR corrects DNA mismatches generated during DNA replication, thereby preventing mutations from becoming permanent in dividing cells. MMR also suppresses homologous recombination and was recently shown to play a role in DNA damage signaling. Defects in MMR are associated with genome-wide instability, predisposition to certain types of cancer including HNPCC, resistance to certain chemotherapeutic agents, and abnormalities in meiosis and sterility in mammalian systems. The Escherichia coli MMR pathway has been extensively studied and is well characterized. In E. coli, the mismatch-activated MutS-MutL-ATP complex licenses MutH to incise the nearest unmethylated GATC sequence. UvrD and an exonuclease generate a gap. This gap is filled by pol III and DNA ligase. The GATC sites are then methylated by Dam. Several human MMR proteins have been identified based on their homology to E. coli MMR proteins. These include human homologs of MutS and MutL. Although E. coli MutS and MutL proteins are homodimers, human MutS and MutL homologs are heterodimers. The role of hemimethylated dGATC sites as a signal for strand discrimination is not conserved from E. coli to human. Human MMR is presumed to be nick-directed in vivo, and is thought to discriminate daughter and template strands using a strand-specific nick.

Genes:
- mutS (DRN02_016020): DNA mismatch repair protein MutS [K03555]
- mutL (DRN02_001790): DNA mismatch repair endonuclease MutL [K03572]
- DRN02_001010: ATP-dependent helicase [K03657; EC 5.6.2.4]
- DRN02_003210: DNA helicase II [K03657; EC 5.6.2.4]
- DRN02_011790: exodeoxyribonuclease VII large subunit [K03601; EC 3.1.11.6]
- DRN02_009190: exodeoxyribonuclease VII small subunit [K03602; EC 3.1.11.6]
- DRN02_014845: DNA polymerase III subunit epsilon [K10857; EC 3.1.11.-]
- recJ (DRN02_001025): single-stranded-DNA-specific exonuclease RecJ [K07462; EC 3.1.-.-]
- DRN02_004450: single-stranded DNA-binding protein [K03111]
- ssb (DRN02_013010): single-stranded DNA-binding protein [K03111]
- DRN02_001950: DNA polymerase III subunit alpha [K02337; EC 2.7.7.7]
- DRN02_005135: hypothetical protein [K02338; EC 2.7.7.7]
- DRN02_014795: DNA polymerase III subunit beta [K02338; EC 2.7.7.7]
- DRN02_006590: DNA polymerase III subunit gamma/tau [K02343; EC 2.7.7.7]
- DRN02_012980: DNA polymerase III subunit delta [K02340; EC 2.7.7.7]
- DRN02_004335: AAA family ATPase [K02341; EC 2.7.7.7]
- DRN02_010300: exonuclease [K02342; EC 2.7.7.7]
- DRN02_013520: DNA polymerase III subunit epsilon [K02342; EC 2.7.7.7]
- DRN02_003550: DNA polymerase III subunit chi [K02339; EC 2.7.7.7]
- ligA (DRN02_016805): NAD-dependent DNA ligase LigA [K01972; EC 6.5.1.2]
